# Protein homeostasis > proteolysis > serine-type peptidase activities > chloroplast Clp-type protease complex > plant-specific stabilizing component ClpT

Organism: Setaria italica
Source: MapMan bin assignment (PLAZA 5.0)

Genes assigned to this bin (1):
- Seita.9G469900

Identifier: 19.4.2.9.3
Parent bin: Protein homeostasis > proteolysis > serine-type peptidase activities > chloroplast Clp-type protease complex
